Ethylbenzene degradation in Pseudoalteromonas sp. (strain SM9913)
Subsystem of Path2Models BMID000000141765, a genome-scale metabolic model of Pseudoalteromonas sp. (strain SM9913). It holds 1 reaction and 1 gene.
The model assigns no subsystems; reactions are grouped by the KEGG pathway of their KEGG reaction, so a group may be only a fragment of its pathway. Arrows are two-way because the pipeline did not curate directions.

reaction | equation | compartment | EC | gene rule | PMID
R05506 | CoA + 3-oxo-3-phenylpropionyl-CoA <-> acetyl-CoA(4-) + benzoyl-CoA | intracellular | 2.3.1.-, 2.3.1.16 | PSM_A1036 | -